Protein translocation > nucleus > nuclear pore complex (NPC) > outer ring > scaffold nucleoporin (ELYS)
Spirodela polyrhiza, MapMan bin assignment (MapMan store resource 545)

Identifier: 23.5.1.1.10
Parent bin: Protein translocation > nucleus > nuclear pore complex (NPC) > outer ring

Genes assigned to this bin (1):
- spipo10g0041000
